Purine biosynthesis in Sulfuricystis multivorans J5B

Genome GCF_003966565.1 (Betaproteobacteria); 16 of 20 orthologous groups present.

- PurF, Glutamine phosphoribosylpyrophosphate amidotransferase (COG0034; EC 2.4.2.14): EL335_RS05065 (WP_126447698.1, 506 aa)
- PurD, Phosphoribosylamine-glycine ligase (COG0151; EC 6.3.4.13): EL335_RS10635 (WP_126446750.1, 422 aa)
- PurN, Folate-dependent phosphoribosylglycinamide formyltransferase (COG0299; EC 2.1.2.2): EL335_RS04150 (WP_126444383.1, 211 aa)
- PurU, Formyltetrahydrofolate hydrolase (COG0788; EC 3.5.1.10): EL335_RS12515 (WP_126447402.1, 286 aa)
- PurL1, Phosphoribosylformylglycinamidine (FGAM) synthase, synthetase domain (COG0046; EC 6.3.5.3): EL335_RS06455 (WP_126445218.1, 1293 aa)
- PurL2, Phosphoribosylformylglycinamidine (FGAM) synthase, glutamine amidotransferase domain (COG0047; EC 6.3.5.3): EL335_RS06455 (WP_126445218.1, 1293 aa)
- PurM, Phosphoribosylaminoimidazole (AIR) synthetase (COG0150; EC 6.3.3.1): EL335_RS04115 (WP_126444377.1, 345 aa)
- PurK, Phosphoribosylaminoimidazole carboxylase (NCAIR synthetase) (COG0026; EC 6.3.4.18): EL335_RS10130 (WP_126446569.1, 382 aa)
- PurE, Phosphoribosylcarboxyaminoimidazole (NCAIR) mutase (COG0041; EC 5.4.99.18): EL335_RS10125 (WP_126446566.1, 168 aa)
- PurC, Phosphoribosylaminoimidazole-succinocarboxamide (SAICAR) synthase (COG0152; EC 6.3.2.6): EL335_RS03650 (WP_126444295.1, 302 aa)
- PurB, Adenylosuccinate lyase (COG0015; EC 4.3.2.2): EL335_RS03410 (WP_126444251.1, 466 aa)
- PurH, Phosphoribosylaminoimidazolecarboxamide formyltransferase (AICAR transformylase) (COG0138; EC 2.1.2.3): EL335_RS10630 (WP_126446748.1, 523 aa)
- PurA, Adenylosuccinate synthase (COG0104; EC 6.3.4.4): EL335_RS04800 (WP_126444613.1, 436 aa)
- GuaB, IMP dehydrogenase/GMP reductase (COG0516; EC 1.1.1.205): EL335_RS04645 (WP_126444555.1, 486 aa)
- GuaA1, GMP synthase, glutamine amidotransferase domain (COG0518; EC 6.3.5.2): EL335_RS04650 (WP_126444557.1, 521 aa), EL335_RS08335 (WP_126445876.1, 232 aa)
- GuaA2, GMP synthase, PP-ATPase domain/subunit (COG0519; EC 6.3.5.2): EL335_RS04650 (WP_126444557.1, 521 aa)
Not found in this genome: PurT (COG0027), PurS (COG1828), PurP (COG1759), PurO (COG3363)
